Aminoacyl-tRNA biosynthesis - Tannerella serpentiformis
KEGG pathway toh00970
Organism: Tannerella serpentiformis (Prokaryotes > Bacteria > Bacteroidota > Tannerella)
The steps and any description are KEGG's general ones. This genome's genes are matched to them by orthology.
Only part of this genome's gene assignments is listed here.
Class: Genetic Information Processing > Translation

Reactions
* L-Cysteine => L-Cysteinyl-tRNA(Cys). ATP + L-Cysteine + tRNA(Cys) <=> AMP + Diphosphate + L-Cysteinyl-tRNA(Cys) (R03650, EC 6.1.1.16). Catalysed by cysteinyl-tRNA synthetase: BCB71_01620.
* Glycine => Glycyl-tRNA(Gly). ATP + Glycine + tRNA(Gly) <=> AMP + Diphosphate + Glycyl-tRNA(Gly) (R03654, EC 6.1.1.14). Catalysed by glycyl-tRNA synthetase: BCB71_11395.
* L-Lysine => L-Lysyl-tRNA. ATP + L-Lysine + tRNA(Lys) <=> AMP + Diphosphate + L-Lysyl-tRNA (R03658, EC 6.1.1.6). Catalysed by lysyl-tRNA synthetase, class II: lysS (BCB71_04180).
* L-Methionine => L-Methionyl-tRNA. ATP + L-Methionine + tRNA(Met) <=> AMP + Diphosphate + L-Methionyl-tRNA (R03659, EC 6.1.1.10). Catalysed by methionyl-tRNA synthetase: BCB71_10565.
* L-Tryptophan => L-Tryptophanyl-tRNA(Trp). ATP + L-Tryptophan + tRNA(Trp) <=> AMP + Diphosphate + L-Tryptophanyl-tRNA(Trp) (R03664, EC 6.1.1.2). Catalysed by tryptophanyl-tRNA synthetase: trpS (BCB71_02050).
* L-Aspartate => L-Aspartyl-tRNA(Asp). tRNA(Asp) + L-Aspartate + ATP <=> L-Aspartyl-tRNA(Asp) + Diphosphate + AMP (R05577, EC 6.1.1.12). Catalysed by aspartyl-tRNA synthetase: BCB71_08895.

Other genes on the map
* BCB71_05855: tRNA-Asp [K14221]
* BCB71_04200: tRNA-Cys [K14222]
* BCB71_03425: tRNA-Gln [K14223]
